Ribosome - Sphingomonas changnyeongensis
KEGG pathway schy03010
Organism: Sphingomonas changnyeongensis (Prokaryotes > Bacteria > Alphaproteobacteria > Sphingomonas)
Derived from the reference map by orthology, which does not show that the pathway is active here.
Class: Genetic Information Processing > Translation

## Genes
- rpsA (GVO57_07625): 30S ribosomal protein S1 [K02945]
- rpsB (GVO57_10750): 30S ribosomal protein S2 [K02967]
- rpsC (GVO57_00250): 30S ribosomal protein S3 [K02982]
- rpsD (GVO57_12065): 30S ribosomal protein S4 [K02986]
- rpsE (GVO57_00195): 30S ribosomal protein S5 [K02988]
- rpsF (GVO57_06930): 30S ribosomal protein S6 [K02990]
- rpsG (GVO57_00300): 30S ribosomal protein S7 [K02992]
- rpsH (GVO57_00210): 30S ribosomal protein S8 [K02994]
- rpsI (GVO57_12155): 30S ribosomal protein S9 [K02996]
- rpsJ (GVO57_00285): 30S ribosomal protein S10 [K02946]
- rpsK (GVO57_00165): 30S ribosomal protein S11 [K02948]
- rpsL (GVO57_00305): 30S ribosomal protein S12 [K02950]
- rpsM (GVO57_00170): 30S ribosomal protein S13 [K02952]
- rpsN (GVO57_00215): 30S ribosomal protein S14 [K02954]
- rpsO (GVO57_13900): 30S ribosomal protein S15 [K02956]
- rpsP (GVO57_10040): 30S ribosomal protein S16 [K02959]
- rpsQ (GVO57_00235): 30S ribosomal protein S17 [K02961]
- rpsR (GVO57_06925): 30S ribosomal protein S18 [K02963]
- rpsS (GVO57_00260): 30S ribosomal protein S19 [K02965]
- rpsT (GVO57_12650): 30S ribosomal protein S20 [K02968]
- rpsU (GVO57_02705): 30S ribosomal protein S21 [K02970]
- rplA (GVO57_05810): 50S ribosomal protein L1 [K02863]
- rplB (GVO57_00265): 50S ribosomal protein L2 [K02886]
- rplC (GVO57_00280): 50S ribosomal protein L3 [K02906]
- rplD (GVO57_00275): 50S ribosomal protein L4 [K02926]
- rplE (GVO57_00220): 50S ribosomal protein L5 [K02931]
- rplF (GVO57_00205): 50S ribosomal protein L6 [K02933]
- rplL (GVO57_07660): 50S ribosomal protein L7/L12 [K02935]
- rplI (GVO57_06920): 50S ribosomal protein L9 [K02939]
- rplJ (GVO57_07665): 50S ribosomal protein L10 [K02864]
- rplK (GVO57_05815): 50S ribosomal protein L11 [K02867]
- rplM (GVO57_12150): 50S ribosomal protein L13 [K02871]
- rplN (GVO57_00230): 50S ribosomal protein L14 [K02874]
- GVO57_00185: 50S ribosomal protein L15 [K02876]
- rplP (GVO57_00245): 50S ribosomal protein L16 [K02878]
- rplQ (GVO57_13715): 50S ribosomal protein L17 [K02879]
- rplR (GVO57_00200): 50S ribosomal protein L18 [K02881]
- rplS (GVO57_07145): 50S ribosomal protein L19 [K02884]
- rplT (GVO57_02965): 50S ribosomal protein L20 [K02887]
- rplU (GVO57_12220): 50S ribosomal protein L21 [K02888]
- rplV (GVO57_00255): 50S ribosomal protein L22 [K02890]
- GVO57_00270: 50S ribosomal protein L23 [K02892]
- rplX (GVO57_00225): 50S ribosomal protein L24 [K02895]
- GVO57_07180: 50S ribosomal protein L25/general stress protein Ctc [K02897]
- rpmA (GVO57_12225): 50S ribosomal protein L27 [K02899]
- rpmB (GVO57_03975): 50S ribosomal protein L28 [K02902]
- rpmC (GVO57_00240): 50S ribosomal protein L29 [K02904]
- rpmD (GVO57_00190): 50S ribosomal protein L30 [K02907]
- rpmE (GVO57_10695): 50S ribosomal protein L31 [K02909]
- rpmF (GVO57_02205): 50S ribosomal protein L32 [K02911]
- rpmG (GVO57_02945): 50S ribosomal protein L33 [K02913]
- rpmH (GVO57_09120): 50S ribosomal protein L34 [K02914]
- rpmI (GVO57_02960): 50S ribosomal protein L35 [K02916]
- rpmJ (GVO57_05445): 50S ribosomal protein L36 [K02919]
- GVO57_02180: 16S ribosomal RNA [K01977]
- GVO57_13355: 16S ribosomal RNA [K01977]
- GVO57_13340: 23S ribosomal RNA [K01980]
- GVO57_02165: 23S ribosomal RNA [K01980]
- rrf (GVO57_02160): 5S ribosomal RNA [K01985]
- rrf (GVO57_13335): 5S ribosomal RNA [K01985]
